Reactions with no subsystem in Clostridium beijerinckii G117
Subsystem of AGORA2 Clostridium beijerinckii G117, a genome-scale metabolic model of Clostridium beijerinckii G117, version 2.01. It holds 12 reactions and 30 genes.

reaction | equation | compartment | EC | gene rule | PMID
ATPS4: ATP synthase (four protons for one ATP) | ADP [cytosol] + 4 proton [extracellular space] + hydrogenphosphate [cytosol] → ATP [cytosol] + Water [cytosol] + 3 proton [cytosol] | several | 3.6.3.14 | A599_RS0107100 and (A599_RS0107090 or atpC [WP_011967768.1]) and unknown gene and A599_RS0107105 and unknown gene and A599_RS0107110 and unknown genes and A599_RS0107095 | -
FDH2: formate dehydrogenase (quinone-8: 2 protons) | Formate [cytosol] + 3 proton [cytosol] + Ubiquinone-8 [cytosol] → Carbon dioxide [cytosol] + 2 proton [extracellular space] + Ubiquinol-8 [cytosol] | several | 1.1.5.6 | unknown genes and A599_RS0119350 and unknown genes | -
FLVRx: flavin reductase (NAD) | proton + Nicotinamide adenine dinucleotide - reduced + Riboflavin → Nicotinamide adenine dinucleotide + Reduced riboflavin | cytosol | 1.5.1.36, 1.5.1.41 | A599_RS0100970 | -
HYD4: hydrogen:ferredoxin oxidoreductase | Reduced ferredoxin → Oxidized ferredoxin + Hydrogen | cytosol | 1.12.7.2 | - | -
NADH10: NADH dehydrogenase (menaquinone-8 & 0 protons) | proton + Menaquinone 8 + Nicotinamide adenine dinucleotide - reduced → Menaquinol 8 + Nicotinamide adenine dinucleotide | cytosol | 1.6.5.3 | WP_017209190.1 or WP_012060269.1 or WP_017209090.1 | -
NADH5: NADH dehydrogenase (ubiquinone-8 ) | proton + Nicotinamide adenine dinucleotide - reduced + Ubiquinone-8 → Nicotinamide adenine dinucleotide + Ubiquinol-8 | cytosol | 1.6.5.3 | WP_017209190.1 or WP_017209090.1 or WP_012060269.1 | -
NADH6: NADH dehydrogenase (ubiquinone-8 & 3.5 protons) | 4.5 proton [cytosol] + Nicotinamide adenine dinucleotide - reduced [cytosol] + Ubiquinone-8 [cytosol] → 3.5 proton [extracellular space] + Nicotinamide adenine dinucleotide [cytosol] + Ubiquinol-8 [cytosol] | several | 1.6.5.3 | (A599_RS0113855 or WP_017211207.1 or A599_RS0111345 or WP_017209004.1) or (A599_RS0102635 and unknown gene and A599_RS0102605 and A599_RS0102590 and unknown gene and A599_RS0102610 and A599_RS0102625 and A599_RS0102615 and unknown gene and A599_RS0102620 and A599_RS0102595 and A599_RS0102600 and A599_RS0102585 and A599_RS0102630) | -
NADH7: NADH dehydrogenase (menaquinone-8 & 2 protons) | 3 proton [cytosol] + Menaquinone 8 [cytosol] + Nicotinamide adenine dinucleotide - reduced [cytosol] → 2 proton [extracellular space] + Menaquinol 8 [cytosol] + Nicotinamide adenine dinucleotide [cytosol] | several | 1.6.5.3 | WP_017209004.1 or WP_017211207.1 or A599_RS0113855 or A599_RS0111345 | -
NADH8: NADH dehydrogenase (demethylmenaquinone-8 & 2.8 protons) | 2-Demethylmenaquinone 8 [cytosol] + 3.8 proton [cytosol] + Nicotinamide adenine dinucleotide - reduced [cytosol] → 2-Demethylmenaquinol 8 [cytosol] + 2.8 proton [extracellular space] + Nicotinamide adenine dinucleotide [cytosol] | several | 1.6.5.3 | A599_RS0111345 or A599_RS0113855 or WP_017211207.1 or WP_017209004.1 | -
NADH9: NADH dehydrogenase (demethylmenaquinone-8 & 0 protons) | 2-Demethylmenaquinone 8 + proton + Nicotinamide adenine dinucleotide - reduced → 2-Demethylmenaquinol 8 + Nicotinamide adenine dinucleotide | cytosol | 1.6.5.3 | WP_012060269.1 or WP_017209090.1 or WP_017209190.1 | -
SNG3PQOR: sn-glycerol 3-phosphate:quinone oxidoreductase | Glycerol 3-phosphate + Chinone ⇌ Dihydroxyacetone phosphate + Hydroquinone | cytosol | - | WP_017211665.1 or A599_RS0104965 or A599_RS0114550 or A599_RS0104010 | -
bio1 | 0.0030965 10-Formyltetrahydrofolate + 0.0030965 2-Demethylmenaquinone 8 + 0.0030965 5-Methyltetrahydrofolate + 0.0030965 acyl carrier protein + 0.025011 Peptidoglycan polymer (n subunits) + 0.0030965 Adenosylcobalamin + 0.42793 L-alanine + 0.0030965 S-Adenosyl-L-methionine + 0.2467 L-arginine + 0.20083 L-asparagine + 0.20083 L-aspartate + 40.1102 ATP + 0.0030965 calcium(2+) + 0.0030965 Chloride + 0.010648 cardiolipin (tetraoctadecanoyl, n-C18:0) + 0.010648 cardiolipin (14-methyl-hexadecanoyl, anteiso-C17) + 0.010648 cardiolipin (15-methyl-hexadecanoyl, iso-C17) + 0.0030965 Coenzyme A + 0.0030965 Co2+ + 0.084104 CTP + 0.0030965 Cu2+ + 0.076147 L-cysteine + 0.022498 dATP + 0.0095503 dCTP + 0.0095503 dGTP + DNA replication + 0.022498 dTTP + 0.0030965 Flavin adenine dinucleotide oxidized + 0.0030965 Fe2+ + 0.0030965 Fe3+ + 0.21909 L-glutamine + 0.21909 L-glutamate + 0.50987 Glycine + 0.001806 glycerol teichoic acid (n=45), linked, unsubstituted + 0.001806 glycerol teichoic acid (n=45), linked, D-ala substituted + 0.001806 glycerol teichoic acid (n=45), linked, glucose substituted + 0.0030965 Reduced glutathione + 0.13541 GTP + 35.5403 Water + 0.079264 L-histidine + 0.2418 L-isoleucine + 0.0030965 potassium + 0.37539 L-leucine + 0.28544 L-lysine + 0.1278 L-methionine + 0.0030965 magnesium + 0.0030965 Mn2+ + 0.0030965 Menaquinone 8 + 0.0030965 Nicotinamide adenine dinucleotide + 0.0030965 Nicotinamide adenine dinucleotide phosphate + 0.010648 phosphatidylethanolamine (dioctadecanoyl, n-C18:0) + 0.010648 Phosphatidylethanolamine (14-methyl-hexadecanoyl, anteiso-C17) + 0.010648 Phosphatidylethanolamine (15-methyl-hexadecanoyl, iso-C17) + 0.010648 Phosphatidylglycerol (dioctadecanoyl, n-C18:0) + 0.010648 Phosphatidylglycerol (14-methyl-hexadecanoyl, anteiso-C17) + 0.010648 Phosphatidylglycerol (15-methyl-hexadecanoyl, iso-C17) + 0.15452 L-phenylalanine + 0.0030965 Protoheme + 0.18435 L-proline + Protein biosynthesis + 0.0030965 Putrescine + 0.0030965 Pyridoxal 5-phosphate + 0.0030965 Ubiquinone-8 + 0.0030965 Riboflavin + RNA transcription + 0.17946 L-serine + 0.0030965 Siroheme + 0.0030965 sulfate + 0.0030965 Spermidine + 0.001885 minor teichoic acid (acetylgalactosamine glucose phosphate, n=30) + 0.001806 teichuronic acid (GlcA + GalNac, 45 repeating unit) + 0.0030965 5,6,7,8-Tetrahydrofolate + 0.0030965 Thiamine diphosphate + 0.21107 L-threonine + 0.047202 L-tryptophan + 0.12068 L-tyrosine + 0.025011 Undecaprenyl diphosphate + 0.001806 UDP-D-glucuronate + 0.090832 UTP + 0.35223 L-valine + 0.0030965 Zinc → 0.025011 Peptidoglycan polymer (n-1 subunits) + 40 ADP + 0.0030965 apoprotein + Produced biomass + 0.0030965 Cobinamide + 0.0030965 5,6-Dimethylbenzimidazole + 40 proton + 39.9969 hydrogenphosphate + 0.48461 Diphosphate | cytosol | - | - | -

Genes: A599_RS0107100, A599_RS0107090, atpC, A599_RS0107105, A599_RS0107110, A599_RS0107095, A599_RS0119350, A599_RS0100970, WP_017209190.1, WP_012060269.1, WP_017209090.1, A599_RS0113855, WP_017211207.1, A599_RS0111345, WP_017209004.1, A599_RS0102635, A599_RS0102605, A599_RS0102590, A599_RS0102610, A599_RS0102625, A599_RS0102615, A599_RS0102620, A599_RS0102595, A599_RS0102600, A599_RS0102585, A599_RS0102630, WP_017211665.1, A599_RS0104965, A599_RS0114550, A599_RS0104010